MapMan bin: Protein translocation > peroxisome > importomer translocation system > receptor polyubiquitination system
Species: Actinidia chinensis
Database: MapMan bin assignment (PLAZA 5.0)
Identifier: 23.4.1.4
Parent bin: Protein translocation > peroxisome > importomer translocation system
Child terms with annotated genes: Protein translocation > peroxisome > importomer translocation system > receptor polyubiquitination system > component Pex2 (2); Protein translocation > peroxisome > importomer translocation system > receptor polyubiquitination system > component Pex10 (3)

Protein translocation > peroxisome > importomer translocation system > receptor polyubiquitination system > component Pex2 (2):
- Actinidia21691
- Actinidia32717

Protein translocation > peroxisome > importomer translocation system > receptor polyubiquitination system > component Pex10 (3):
Actinidia27570, Actinidia28224, Actinidia25695
